Organism: Sphingomonas taxi. Proteins placed by automatic annotation (unreviewed entries).

Member: glucose-1-phosphate adenylyltransferase (EC 2.7.7.27). Genes: glgC (MC45_03450, A0A097EDK4)
  alpha-D-glucose 1-phosphate + ATP + H(+) = ADP-alpha-D-glucose + diphosphate [RHEA:12120]
Member: starch synthase (EC 2.4.1.21). Genes: glgA (MC45_03455, A0A097EDG8)
  [(1->4)-alpha-D-glucosyl](n) + ADP-alpha-D-glucose = [(1->4)-alpha-D-glucosyl](n+1) + ADP + H(+) [RHEA:18189]
Other members. Genes: glgB (MC45_03445, A0A097EDF6)

Pathway: glycogen biosynthesis (glycan biosynthesis) in Sphingomonas taxi.
